# Lipid metabolism > glycerolipid biosynthesis > phosphatidylethanolamine > mitochondrial phosphatidylserine decarboxylation pathway

Organism: Oryza alta
Source: MapMan bin assignment (PLAZA 5.0)

Lipid metabolism > glycerolipid biosynthesis > phosphatidylethanolamine > mitochondrial phosphatidylserine decarboxylation pathway > phosphatidylserine-transfer-dependent route (6):
GWHGAZTO020449, GWHGAZTO072100, GWHGAZTO098457, GWHGAZTO097422, GWHGAZTO052031, GWHGAZTO050983

Lipid metabolism > glycerolipid biosynthesis > phosphatidylethanolamine > mitochondrial phosphatidylserine decarboxylation pathway > membrane juxtaposition-dependent route (7):
- GWHGAZTO024286
- GWHGAZTO031687
- GWHGAZTO024285
- GWHGAZTO045692
- GWHGAZTO074431
- GWHGAZTO027534
- GWHGAZTO077402

Lipid metabolism > glycerolipid biosynthesis > phosphatidylethanolamine > mitochondrial phosphatidylserine decarboxylation pathway > phosphatidylserine decarboxylase (2):
GWHGAZTO021651, GWHGAZTO052889

Identifier: 5.2.4.3
Parent bin: Lipid metabolism > glycerolipid biosynthesis > phosphatidylethanolamine
Child terms with annotated genes: Lipid metabolism > glycerolipid biosynthesis > phosphatidylethanolamine > mitochondrial phosphatidylserine decarboxylation pathway > phosphatidylserine-transfer-dependent route (6); Lipid metabolism > glycerolipid biosynthesis > phosphatidylethanolamine > mitochondrial phosphatidylserine decarboxylation pathway > membrane juxtaposition-dependent route (7); Lipid metabolism > glycerolipid biosynthesis > phosphatidylethanolamine > mitochondrial phosphatidylserine decarboxylation pathway > phosphatidylserine decarboxylase (2)
